Organism: Arabidopsis thaliana
Source: MapMan bin assignment (PLAZA 5.0)

Genes assigned to this bin (1):
- PTAC2 (plastid transcriptionally active 2)

MapMan bin: RNA biosynthesis > organelle machinery > RNA polymerase activities > plastid-encoded RNA polymerase (PEP) complex > essential co-factor components > component PAP2/TAC2
Identifier: 15.6.1.2.2.2
Parent bin: RNA biosynthesis > organelle machinery > RNA polymerase activities > plastid-encoded RNA polymerase (PEP) complex > essential co-factor components
